One subsystem of G._dulcis_SBML_model (Drrachelmoore/Gloeocapsopsis_dulcis-GEM), a genome-scale metabolic model of Gloeocapsopsis dulcis: 12 reactions.
The model file names no subsystems; reactions are grouped by the subsystem or pathway that their identifiers have in BiGG, VMH, KEGG or MetaCyc, so a group may be only a fragment of its pathway.

reaction | equation | compartment | EC | gene rule | PMID
enterobactin Fe(III) binding (spontaneous) | Enterobactin + fe3 => Fe-enterochlin | extracellular space | - | - | -
ATP phosphohydrolase (ferric-ion-transporting) | H2O [cytosol] + ATP [cytosol] + fe3 [extracellular space] => ADP [cytosol] + Phosphate [cytosol] + H+ [cytosol] + fe3 [cytosol] | several | 3.6.3.30 | - | -
nickel transport via ABC system | H2O [cytosol] + ATP [cytosol] + Ni2+ [extracellular space] => ADP [cytosol] + Phosphate [cytosol] + H+ [cytosol] + Ni2+ [cytosol] | several | 3.6.3.24 | - | -
O2 transport via diffusion | O2 [extracellular space] => O2 [cytosol] | several | - | - | -
ferrichrome transport via ABC system | H2O [cytosol] + ATP [cytosol] + Ferrichrome [extracellular space] => ADP [cytosol] + Phosphate [cytosol] + H+ [cytosol] + Ferrichrome [cytosol] | several | - | - | -
thiosulfate transport via ABC system | H2O [cytosol] + ATP [cytosol] + H2S2O3 [extracellular space] => ADP [cytosol] + Phosphate [cytosol] + H+ [cytosol] + H2S2O3 [cytosol] | several | 3.6.3.25 | - | -
phosphate-transporting ATPase | H2O [cytosol] + ATP [cytosol] + Phosphate [extracellular space] => ADP [cytosol] + 2 Phosphate [cytosol] + H+ [cytosol] | several | 3.6.3.27, 7.3.2.1 | - | -
Copper-transporting ATPase | H2O [cytosol] + ATP [cytosol] + Cu2+ [cytosol] => ADP [cytosol] + Phosphate [cytosol] + Cu2+ [extracellular space] + H+ [cytosol] | several | 3.6.3.4, 3.6.3.- | - | -
K(+)-importing ATPase | H2O [cytosol] + ATP [cytosol] + K+ [extracellular space] => ADP [cytosol] + Phosphate [cytosol] + H+ [cytosol] + K+ [cytosol] | several | 3.6.3.12, 3.6.3.10 | - | -
sulfate-transporting ATPase | H2O [cytosol] + ATP [cytosol] + Sulfate [extracellular space] => ADP [cytosol] + Phosphate [cytosol] + Sulfate [cytosol] + H+ [cytosol] | several | 3.6.3.25 | - | -
Mercury (Hg+2) ABC transporter (periplasm) | H2O [cytosol] + ATP [cytosol] + Hg2+ [cytosol] => ADP [cytosol] + Phosphate [cytosol] + H+ [cytosol] + Hg2+ [extracellular space] | several | - | - | -
Mg2+-importing ATPase | H2O [cytosol] + ATP [cytosol] + Mg [extracellular space] => ADP [cytosol] + Phosphate [cytosol] + H+ [cytosol] + Mg [cytosol] | several | 3.6.3.2 | - | -

Subsystem: Inorganic Ion Transport and Metabolism